Organism: Ascidiaceihabitans donghaensis. Proteins placed by automatic annotation (unreviewed entries).

Sub-pathway: (S)-tetrahydrodipicolinate from L-aspartate
Step 1 of 4: aspartate kinase (EC 2.7.2.4). Genes: lysC (ASD8599_02804, A0A2R8BG67)
  L-aspartate + ATP = 4-phospho-L-aspartate + ADP [RHEA:23776]
Step 2 of 4: aspartate-semialdehyde dehydrogenase (EC 1.2.1.11). Genes: asd2 (ASD8599_03754, A0A2R8BIV6)
  L-aspartate 4-semialdehyde + phosphate + NADP(+) = 4-phospho-L-aspartate + NADPH + H(+) [RHEA:24284]
Step 3 of 4: 4-hydroxy-tetrahydrodipicolinate synthase (EC 4.3.3.7). Genes: dapA_1 (ASD8599_03541, A0A2R8BI61)
  L-aspartate 4-semialdehyde + pyruvate = (2S,4S)-4-hydroxy-2,3,4,5-tetrahydrodipicolinate + H2O + H(+) [RHEA:34171]
Step 4 of 4: 4-hydroxy-tetrahydrodipicolinate reductase (EC 1.17.1.8). Genes: dapB (ASD8599_00452, A0A2R8B9G8)
  (S)-2,3,4,5-tetrahydrodipicolinate + NADP(+) + H2O = (2S,4S)-4-hydroxy-2,3,4,5-tetrahydrodipicolinate + NADPH + H(+) [RHEA:35331]
  (S)-2,3,4,5-tetrahydrodipicolinate + NAD(+) + H2O = (2S,4S)-4-hydroxy-2,3,4,5-tetrahydrodipicolinate + NADH + H(+) [RHEA:35323]

Sub-pathway: LL-2,6-diaminopimelate from (S)-tetrahydrodipicolinate (succinylase route)
Step 1 of 3: 2,3,4,5-tetrahydropyridine-2,6-dicarboxylate N-succinyltransferase (EC 2.3.1.117). Genes: dapD (ASD8599_00040, A0A2R8B8E3)
  (S)-2,3,4,5-tetrahydrodipicolinate + succinyl-CoA + H2O = (S)-2-succinylamino-6-oxoheptanedioate + CoA [RHEA:17325]
Step 3 of 3: succinyl-diaminopimelate desuccinylase (EC 3.5.1.18). Genes: dapE_1 (ASD8599_00044, A0A2R8B8C3)
  N-succinyl-(2S,6S)-2,6-diaminopimelate + H2O = (2S,6S)-2,6-diaminopimelate + succinate [RHEA:22608]

Sub-pathway: DL-2,6-diaminopimelate from LL-2,6-diaminopimelate
Step 1 of 1: diaminopimelate epimerase (EC 5.1.1.7). Genes: dapF (ASD8599_00295, A0A2R8B949)
  (2S,6S)-2,6-diaminopimelate = meso-2,6-diaminopimelate [RHEA:15393]

Sub-pathway: L-lysine from DL-2,6-diaminopimelate
Step 1 of 1: diaminopimelate decarboxylase (EC 4.1.1.20). Genes: lysA (ASD8599_00950, A0A2R8BAX8)
  meso-2,6-diaminopimelate + H(+) = L-lysine + CO2 [RHEA:15101]

Pathway: L-lysine biosynthesis via DAP pathway (amino-acid biosynthesis) in Ascidiaceihabitans donghaensis.
